Protein biosynthesis > ribosome biogenesis > small ribosomal subunit (SSU) > SSU proteome > component RPS12
Oryza sativa ssp. indica, MapMan bin assignment (PLAZA 5.0)

Identifier: 17.1.3.1.13
Parent bin: Protein biosynthesis > ribosome biogenesis > small ribosomal subunit (SSU) > SSU proteome

Genes assigned to this bin (2):
- OsR498G0713519100.01
- OsR498G0713825000.01
